NAD(+) biosynthesis in Sphingomonas endophytica

Class: Cofactor biosynthesis. Proteins placed by automatic annotation (unreviewed entries).

Sub-pathway: iminoaspartate from L-aspartate (oxidase route)
Step 1 of 1: L-aspartate oxidase (EC 1.4.3.16). Genes: NS334_03445 (A0A147I860)
  L-aspartate + O2 = iminosuccinate + H2O2 [RHEA:25876]

Sub-pathway: nicotinate D-ribonucleotide from nicotinate
Step 1 of 1: nicotinate phosphoribosyltransferase (EC 6.3.4.21). Genes: pncB (NS334_04865, A0A147I712)
  5-phospho-alpha-D-ribose 1-diphosphate + nicotinate + ATP + H2O = nicotinate beta-D-ribonucleotide + ADP + phosphate + diphosphate [RHEA:36163]

Sub-pathway: quinolinate from L-kynurenine
Step 2 of 3: kynureninase (EC 3.7.1.3). Genes: kynU (NS334_06990, A0A147I519)
  3-hydroxy-L-kynurenine + H2O = 3-hydroxyanthranilate + L-alanine + H(+) [RHEA:25143]
  L-kynurenine + H2O = anthranilate + L-alanine + H(+) [RHEA:16813]

Sub-pathway: quinolinate from iminoaspartate
Step 1 of 1: quinolinate synthase (EC 2.5.1.72). Genes: nadA (NS334_10480, A0A147I1R5)
  iminosuccinate + dihydroxyacetone phosphate = quinolinate + phosphate + 2 H2O + H(+) [RHEA:25888]

Sub-pathway: nicotinate D-ribonucleotide from quinolinate
Step 1 of 1: nicotinate-nucleotide diphosphorylase (carboxylating) (EC 2.4.2.19). Genes: NS334_13390 (A0A147HYL9)
  nicotinate beta-D-ribonucleotide + CO2 + diphosphate = quinolinate + 5-phospho-alpha-D-ribose 1-diphosphate + 2 H(+) [RHEA:12733]

Sub-pathway: deamido-NAD(+) from nicotinate D-ribonucleotide
Step 1 of 1: nicotinate-nucleotide adenylyltransferase (EC 2.7.7.18). Genes: nadD (NS334_11195, A0A147I0M4)
  nicotinate beta-D-ribonucleotide + ATP + H(+) = deamido-NAD(+) + diphosphate [RHEA:22860]

Sub-pathway: NAD(+) from deamido-NAD(+) (L-Gln route)
Step 1 of 1: NAD(+) synthase (glutamine-hydrolyzing) (EC 6.3.5.1). Genes: nadE (NS334_15100, A0A147HW94)
  deamido-NAD(+) + L-glutamine + ATP + H2O = L-glutamate + AMP + diphosphate + NAD(+) + H(+) [RHEA:24384]
